Organism: Hordeum vulgare subsp. vulgare. Proteins placed by automatic annotation (unreviewed entries).

Sub-pathway: (S)-3-hydroxy-3-methylglutaryl-CoA from 3-isovaleryl-CoA
Step 2 of 3: methylcrotonoyl-CoA carboxylase (EC 6.4.1.4). Genes: F2DET2, LOC123408126 (A0A8I6YB84)
  3-methylbut-2-enoyl-CoA + hydrogencarbonate + ATP = 3-methyl-(2E)-glutaconyl-CoA + ADP + phosphate + H(+) [RHEA:13589]

Pathway: L-leucine degradation (amino-acid degradation) in Hordeum vulgare subsp. vulgare.
